SLIT2
Organism: Gallus gallus

Receptors in cell-cell communication lists:
APP: listed by ConnectomeDB2025; inferred from the human pair; PMID 28785723
GPC1 (Glypican-1): listed by ConnectomeDB2025; inferred from the human pair; PMID 10364234, 11375980
LRP1 (Low-density lipoprotein receptor-related protein 1): listed by ConnectomeDB2025; inferred from the human pair; PMID 36028175
PLXNA1: listed by ConnectomeDB2025; inferred from the human pair; PMID 25485759
ROBO1: listed by ConnectomeDB2025; inferred from the human pair; PMID 10102268
ROBO2: listed by ConnectomeDB2025; inferred from the human pair; PMID 29317497
ROBO4: listed by ConnectomeDB2025; inferred from the human pair; PMID 15894287